Pentose phosphate pathway in Haloarcula quadrata

Class: Carbohydrate degradation. Proteins placed by automatic annotation (unreviewed entries).

Sub-pathway: D-ribose 5-phosphate from D-ribulose 5-phosphate (non-oxidative stage)
Step 1 of 1: ribose-5-phosphate isomerase (EC 5.3.1.6). Genes: rpiA (BDK61_0555, A0A495R249)
  aldehydo-D-ribose 5-phosphate = D-ribulose 5-phosphate [RHEA:14657]

Sub-pathway: D-ribulose 5-phosphate from D-glucose 6-phosphate (oxidative stage)
Step 1 of 3: glucose-6-phosphate dehydrogenase [NAD(P)(+)] (EC 1.1.1.363). Genes: BDK61_0834 (A0A495R3A9)
  D-glucose 6-phosphate + NAD(+) = 6-phospho-D-glucono-1,5-lactone + NADH + H(+) [RHEA:38215]

Not placed at a step:
Member: phosphogluconate dehydrogenase (NAD(+)-dependent, decarboxylating) (EC 1.1.1.343). Genes: BDK61_0940 (A0A495R2W4)
  6-phospho-D-gluconate + NAD(+) = D-ribulose 5-phosphate + CO2 + NADH [RHEA:33023]
